2775496.3 (emmamglass/ProbioticsAndWomensHealth): Pantothenate and CoA biosynthesis
Organism: Mycobacterium senriense
13 reactions and 24 genes.
The model file names no subsystems; reactions are grouped by the subsystem or pathway that their identifiers have in BiGG, VMH, KEGG or MetaCyc, so a group may be only a fragment of its pathway.
Gene identifiers with a prefix, such as mid:MIP_04928, appear to be sequence matches in KEGG and can belong to other species.

- NADP + Pantoate <-> NADPH + 2-Dehydropantoate + H+ in the cytosol. (R)-Pantoate:NADP+ 2-oxidoreductase (EC 1.1.1.169), encoded by mid:MIP_04928 or mshg:MSG_00112 or cphy:B5808_16910 or mnv:MNVI_36400.
- H2O + 3-Methyl-2-oxobutanoate + 5-10-Methylenetetrahydrofolate <-> Tetrahydrofolate + 2-Dehydropantoate in the cytosol. 3-CH3-2-OXOBUTANOATE-OH-CH3-XFER-RXN (EC 2.1.2.11), encoded by mmm:W7S_10390.
- 2 Pyruvate + H+ -> CO2 + ALCTT in the cytosol. Acetolactate Synthase (EC 2.2.1.6), encoded by mmal:CKJ54_17390 or mxe:MYXE_39350 or myo:OEM_37350 or mir:OCQ_37460 or mchi:AN480_14320 or mav:MAV_4935 or msa:Mycsm_04004 or mfj:MFLOJ_32730 or mmal:CKJ54_02710.
- ALCTT + NADPH + H+ <-> 2,3-Dihydroxy-isovalerate + NADP in the cytosol. 2,3-Dihydroxy-3-Methylbutanoate:Nadp+ Oxidoreductase (Isomerizing) (EC 1.1.1.86), encoded by mpa:MAP_3036c.
- 2,3-Dihydroxy-isovalerate -> H2O + 3-Methyl-2-oxobutanoate in the cytosol. 2,3-Dihydroxy-3-methylbutanoate hydro-lyase (EC 4.2.1.9), encoded by mit:OCO_49080.
- apo-ACP + CoA <-> Adenosine 3-5-bisphosphate + ACP in the cytosol. CoA:apo-[acyl-carrier-protein] pantetheinephosphotransferase (EC 2.7.8.-, 2.7.8.7), encoded by acti:UA75_21480 or ahm:TL08_17625 or mit:OCO_17180.
- Pantetheine + ATP <-> Phosphopantetheine + ADP + H+ in the cytosol. ATP:pantothenate 4'-phosphotransferase (EC 2.7.1.33, 2.7.1.34), encoded by mit:OCO_11200 or mchi:AN480_02325.
- ATP + Phosphopantetheine -> Dephospho-CoA + PPi in the cytosol. Pantetheine-Phosphate Adenylyltransferase (EC 2.7.7.3), encoded by mpa:MAP_3002c.
- ATP + Dephospho-CoA -> ADP + CoA + H+ in the cytosol. Dephospho-Coa Kinase (EC 2.7.1.24), encoded by mmal:CKJ54_13700.
- PAN + ATP <-> ADP + H+ + 4-phosphopantothenate in the cytosol. ATP:pantothenate 4'-phosphotransferase (EC 2.7.1.33), encoded by mit:OCO_11200 or mchi:AN480_02325.
- 4-phosphopantothenate + CTP + L-Cysteine -> PPi + CMP + 2 H+ + (R)-4'-Phosphopantothenoyl-L-cysteine in the cytosol. (R)-4'-Phosphopantothenate:L-Cysteine Ligase (EC 6.3.2.5), encoded by myo:OEM_31880.
- (R)-4'-Phosphopantothenoyl-L-cysteine + H+ -> Phosphopantetheine + CO2 in the cytosol. N-[(R)-4'-Phosphopantothenoyl]-L-cysteine carboxy-lyase (EC 4.1.1.36), encoded by myo:OEM_31880.
- N-Pantothenoylcysteine + ATP <-> ADP + H+ + (R)-4'-Phosphopantothenoyl-L-cysteine in the cytosol. ATP:pantothenate 4'-phosphotransferase (EC 2.7.1.33), encoded by mit:OCO_11200 or mchi:AN480_02325.